EMBL GEMs Methylosinus trichosporium OB3b: Transport, Outer Membrane
Organism: Methylosinus trichosporium OB3b
10 reactions and 4 genes.
The model file names no subsystems; reactions are grouped by the subsystem or pathway that their identifiers have in BiGG, VMH, KEGG or MetaCyc, so a group may be only a fragment of its pathway.

- Benzoate [extracellular space] <=> Benzoate [periplasm]. Benzoate transport via diffusion (extracellular to periplasm), no gene assigned.
- Chromate [extracellular space] <=> Chromate [periplasm]. Cromate transport via diffusion (extracellular to periplasm), no gene assigned.
- Fe-enterobactin [extracellular space] + H+ [periplasm] => H+ [cytosol] + Fe-enterobactin [periplasm]. Fe-enterobactin transport via ton system (extracellular), no gene assigned.
- 4-Hydroxyphenylacetate [extracellular space] <=> 4-Hydroxyphenylacetate [periplasm]. 4-hydroxyphenylacetate transport via diffusion (extracellular to periplasm), encoded by WP_024749621.1.
- KDO(2)-lipid IV(A) [periplasm] => KDO(2)-lipid IV(A) [extracellular space]. KDO(2)-lipid IV A transport via vector (periplasm to extracellular), no gene assigned.
- H+ [periplasm] + Salmochelin-S4-Fe-III [extracellular space] => H+ [cytosol] + Salmochelin-S4-Fe-III [periplasm]. Salmochelin S4 Fe III transport via ton system extracellular, no gene assigned.
- Novobiocin [extracellular space] <=> Novobiocin [periplasm]. Novobiocin transport via diffusion (extracellular to periplasm), spontaneous (no gene).
- H+ [periplasm] + Novobiocin [periplasm] => H+ [cytosol] + Novobiocin [extracellular space]. Novobiocin transport via TolC system, encoded by WP_003613552.1 and WP_003613829.1 and WP_003613830.1.
- Rifampin [extracellular space] <=> Rifampin [periplasm]. Rifampin transport via diffusion (extracellular to periplasm), spontaneous (no gene).
- H+ [periplasm] + Rifampin [periplasm] => H+ [cytosol] + Rifampin [extracellular space]. Rifampin transport via TolC system, encoded by WP_003613552.1 and WP_003613829.1 and WP_003613830.1.